Type III secretion system in Candidatus Midichloria mitochondrii IricVA

Genome GCF_000219355.1 (Alphaproteobacteria); 4 of 37 orthologous groups present.

- MltE, Lytic murein transglycosylase or regulatory protein (may contain LysM/invasin domain), includes type III secretion system proteins IagB/IpgF/YsaH (COG0741): MIDI_RS00580 (WP_160162166.1, 647 aa)
- SctL, Flagellar biosynthesis/Type III secretion system stator protein FliH/YscL/OrgB/HrpE, SctL family (COG1317): MIDI_RS02055 (WP_013950929.1, 231 aa)
- SctN, Flagellar biosynthesis/Type III secretion system ATPase FliI/YscN/InvC/EscN, SctN family (COG1157): MIDI_RS05495 (WP_013951593.1, 445 aa)
- SctQ, Flagellar biosynthesis/Type III secretion system protein FliN/YscQ/SpaO/HrcQ, SctQ family (COG1886): MIDI_RS02060 (WP_013950930.1, 94 aa)
Not found in this genome: FlgN (COG3418), LcrH (COG6021), LcrQ (COG6030), SctA (COG6009), SctB (COG6010), SctD (COG6011), SctE (COG5613), SctF (COG6012), SctG (COG3126), SctI (COG6013), SctJ (COG4669), SctK (COG6014), SctO (COG6015), SctP (COG6016), SctR (COG4790), SctS (COG4794), SctT (COG4791), SctU (COG4792), SctV (COG4789), SctW (COG6017), SycN (COG6023), TyeA (COG6024), YlqH (COG2257), YopE (COG6025), YopH (COG5599), YopM (COG4886), YopP (COG6026), YopR (COG6028), YopT (COG6029), YscB (COG6020), YscE (COG6019), YscG (COG6018), YscX (COG6022)
